Organism: Brachypodium distachyon. Proteins placed by automatic annotation (unreviewed entries).

Member: 24-methylenesterol C-methyltransferase (EC 2.1.1.143). Genes: BRADI_1g76020v3 (I1HA07), LOC100830846 (I1I5U0)
  24-methylidenelophenol + S-adenosyl-L-methionine = (Z)-24-ethylidenelophenol + S-adenosyl-L-homocysteine + H(+) [RHEA:21044]
Other members. Genes: LOC100834229 (I1H2Q5), LOC100826864 (I1IDF0)

Pathway: sterol biosynthesis (steroid biosynthesis) in Brachypodium distachyon.
